Organism: Solanum lycopersicum
Source: MapMan bin assignment (PLAZA 5.0)

Genes assigned to this bin (3):
- Solyc00g500087.1
- Solyc00g500124.1
- Solyc00g500192.1

MapMan bin: Photosynthesis > photophosphorylation > chlororespiration > NADH dehydrogenase-like (NDH) complex > subcomplex A > component NdhH
Identifier: 1.1.8.1.2.1
Parent bin: Photosynthesis > photophosphorylation > chlororespiration > NADH dehydrogenase-like (NDH) complex > subcomplex A
